A KEGG organism pathway
Organism: Klebsiella sp. CTHL.F3a (Prokaryotes > Bacteria > Enterobacteria > Klebsiella)
Genes are placed on KEGG's reference pathway by orthology. The organism may not use every step.

Reactions:
trans-3-Chloro-2-propene-1-ol => trans-3-Chloroallyl aldehyde. trans-3-Chloro-2-propene-1-ol + NAD+ <=> trans-3-Chloroallyl aldehyde + NADH + H+ (R05233, EC 1.1.1.1). Catalysed by alcohol dehydrogenase: fucO (K7H21_27425); S-(hydroxymethyl)glutathione dehydrogenase / alcohol dehydrogenase: K7H21_13330; acetaldehyde dehydrogenase / alcohol dehydrogenase: adhE (K7H21_11455); alcohol dehydrogenase, propanol-preferring: adhP (K7H21_13835).
cis-3-Chloro-2-propene-1-ol => cis-3-Chloroallyl aldehyde. cis-3-Chloro-2-propene-1-ol + NAD+ <=> cis-3-Chloroallyl aldehyde + NADH + H+ (R05234, EC 1.1.1.1). Catalysed by alcohol dehydrogenase: fucO; S-(hydroxymethyl)glutathione dehydrogenase / alcohol dehydrogenase: K7H21_13330; acetaldehyde dehydrogenase / alcohol dehydrogenase: adhE; alcohol dehydrogenase, propanol-preferring: adhP.
Acetylene => Ethylene. Acetylene + Reduced ferredoxin + 2 H+ + ATP + H2O <=> Ethylene + Oxidized ferredoxin + ADP + Orthophosphate (R05496, EC 1.18.6.1). Catalysed by nitrogenase molybdenum-iron protein alpha chain: nifD (K7H21_09590); nitrogenase iron protein NifH: nifH (K7H21_09595); nitrogenase molybdenum-iron protein beta chain: nifK (K7H21_09585).

The pathway described above: Chloroalkane and chloroalkene degradation - Klebsiella sp. CTHL.F3a
KEGG pathway klc00625
Class: Metabolism > Xenobiotics biodegradation and metabolism
